L-leucine degradation in Myotis brandtii

Class: Amino-acid degradation. Proteins placed by automatic annotation (unreviewed entries).

Sub-pathway: (S)-3-hydroxy-3-methylglutaryl-CoA from 3-isovaleryl-CoA
Step 1 of 3: isovaleryl-CoA dehydrogenase (EC 1.3.8.4); short-chain acyl-CoA dehydrogenase (EC 1.3.8.1). Genes: D623_10023802 (S7P1M1)
  3-methylbutanoyl-CoA + oxidized [electron-transfer flavoprotein] + H(+) = 3-methylbut-2-enoyl-CoA + reduced [electron-transfer flavoprotein] [RHEA:12276]
  pentanoyl-CoA + oxidized [electron-transfer flavoprotein] + H(+) = (2E)-pentenoyl-CoA + reduced [electron-transfer flavoprotein] [RHEA:43456]
  butanoyl-CoA + oxidized [electron-transfer flavoprotein] + H(+) = (2E)-butenoyl-CoA + reduced [electron-transfer flavoprotein] [RHEA:24004]
  hexanoyl-CoA + oxidized [electron-transfer flavoprotein] + H(+) = (2E)-hexenoyl-CoA + reduced [electron-transfer flavoprotein] [RHEA:43464]
Step 2 of 3: methylcrotonoyl-CoA carboxylase (EC 6.4.1.4). Genes: D623_10035906 (S7NY57)
  3-methylbut-2-enoyl-CoA + hydrogencarbonate + ATP = 3-methyl-(2E)-glutaconyl-CoA + ADP + phosphate + H(+) [RHEA:13589]
